Glycolate biosynthesis in Sphingomonas zeae

Class: Organic acid metabolism. Proteins placed by automatic annotation (unreviewed entries).

Sub-pathway: glycolate from 2-phosphoglycolate
Step 1 of 1: phosphoglycolate phosphatase (EC 3.1.3.18). Genes: HP438_11895 (A0A7Y6EI22)
  2-phosphoglycolate + H2O = glycolate + phosphate [RHEA:14369]
